Organism: Lacibacter sediminis. Proteins placed by automatic annotation (unreviewed entries).

Sub-pathway: isopentenyl diphosphate from 1-deoxy-D-xylulose 5-phosphate
Step 1 of 6: 1-deoxy-D-xylulose-5-phosphate reductoisomerase (EC 1.1.1.267). Genes: dxr (H4075_15625, A0A7G5XDE6)
  2-C-methyl-D-erythritol 4-phosphate + NADP(+) = 1-deoxy-D-xylulose 5-phosphate + NADPH + H(+) [RHEA:13717]
Step 2 of 6: 2-C-methyl-D-erythritol 4-phosphate cytidylyltransferase (EC 2.7.7.60). Genes: ispD (H4075_06505, A0A7G5XK37)
  2-C-methyl-D-erythritol 4-phosphate + CTP + H(+) = 4-CDP-2-C-methyl-D-erythritol + diphosphate [RHEA:13429]
Step 3 of 6: 4-(cytidine 5'-diphospho)-2-C-methyl-D-erythritol kinase (EC 2.7.1.148). Genes: ispE (H4075_09780, A0A7G5XLT6)
  4-CDP-2-C-methyl-D-erythritol + ATP = 4-CDP-2-C-methyl-D-erythritol 2-phosphate + ADP + H(+) [RHEA:18437]
Step 4 of 6: 2-C-methyl-D-erythritol 2,4-cyclodiphosphate synthase (EC 4.6.1.12). Genes: ispF (H4075_02860, A0A7G5XI53)
  4-CDP-2-C-methyl-D-erythritol 2-phosphate = 2-C-methyl-D-erythritol 2,4-cyclic diphosphate + CMP [RHEA:23864]
Step 5 of 6: (E)-4-hydroxy-3-methylbut-2-enyl-diphosphate synthase (flavodoxin) (EC 1.17.7.3); (E)-4-hydroxy-3-methylbut-2-enyl-diphosphate synthase (ferredoxin) (EC 1.17.7.1). Genes: ispG (H4075_17705, A0A7G5XEI6)
  (2E)-4-hydroxy-3-methylbut-2-enyl diphosphate + oxidized [flavodoxin] + H2O + 2 H(+) = 2-C-methyl-D-erythritol 2,4-cyclic diphosphate + reduced [flavodoxin] [RHEA:43604]
  (2E)-4-hydroxy-3-methylbut-2-enyl diphosphate + 2 oxidized [2Fe-2S]-[ferredoxin] + H2O = 2-C-methyl-D-erythritol 2,4-cyclic diphosphate + 2 reduced [2Fe-2S]-[ferredoxin] + H(+) [RHEA:26119]

Pathway: isopentenyl diphosphate biosynthesis via DXP pathway (isoprenoid biosynthesis) in Lacibacter sediminis.
